One subsystem of EMBL GEMs Streptomyces thermolilacinus SPC6, a genome-scale metabolic model of Streptomyces thermolilacinus SPC6: 3 reactions and 3 genes.
The model file names no subsystems; reactions are grouped by the subsystem or pathway that their identifiers have in BiGG, VMH, KEGG or MetaCyc, so a group may be only a fragment of its pathway.

1. Adenylate kinase (Inorganic triphosphate), EC 2.7.4.3
   AMP + Inorganic triphosphate <=> ADP + Diphosphate  (cytosol)
   Genes: WP_023587016.1

2. CTP synthase  NH3, EC 6.3.4.2
   ATP + Ammonium + UTP => ADP + CTP + 2 H+ + Phosphate  (cytosol)
   Genes: WP_023589388.1

3. 5-Methylcytosine aminohydrolase, EC 3.5.4.1
   H+ + H2O + 5-Methylcytosine <=> Ammonium + Thymine  (cytosol)
   Genes: WP_028964059.1

Subsystem: Nucleotide Metabolism